Organism: Saccharum spontaneum
Source: MapMan bin assignment (PLAZA 5.0)

Glutamate family (112):
Sspon.04G0023080-1B, Sspon.04G0005910-2B, Sspon.01G0024190-1A, Sspon.07G0015110-3C, Sspon.03G0016630-2B, Sspon.01G0023480-1A, Sspon.01G0024190-1P, Sspon.01G0012510-3C, Sspon.01G0029580-1A, Sspon.02G0045030-2C, Sspon.07G0015110-4D, Sspon.07G0037760-2P, Sspon.07G0015110-2B, Sspon.07G0008350-1A, Sspon.03G0026720-2C, Sspon.01G0029580-2B, Sspon.01G0012510-1A, Sspon.01G0023480-2C, Sspon.02G0011850-1A, Sspon.07G0006580-1A, Sspon.02G0011850-1P, Sspon.05G0010440-3D, Sspon.05G0010460-1A, Sspon.03G0026720-1B, Sspon.03G0031340-1B,
Sspon.07G0037760-1D, Sspon.03G0017200-1A, Sspon.01G0007280-1P, Sspon.05G0005820-3D, Sspon.03G0016630-3C, Sspon.01G0013010-3C, Sspon.04G0005910-3D, Sspon.04G0023080-2D, Sspon.06G0021350-1B, Sspon.03G0002750-1A, Sspon.07G0015110-1A, Sspon.03G0012910-3C, Sspon.01G0007280-2C, Sspon.01G0013010-4D, Sspon.01G0038840-1P, Sspon.01G0027400-1A, Sspon.03G0007420-1A, Sspon.02G0011850-3C, Sspon.04G0004930-1A, Sspon.01G0012510-2B, Sspon.05G0030860-1C, Sspon.01G0038840-2D, Sspon.07G0014250-1A, Sspon.01G0008190-2C, Sspon.07G0023330-1B,
Sspon.01G0012550-1A, Sspon.05G0010440-2C, Sspon.01G0008190-3D, Sspon.02G0011850-2B, Sspon.03G0012910-2B, Sspon.04G0020910-1A, Sspon.07G0006580-2B, Sspon.01G0013010-1P, Sspon.07G0006600-1A, Sspon.02G0045030-1B, Sspon.01G0029580-2P, Sspon.04G0005910-1A, Sspon.07G0008350-3C, Sspon.01G0013010-1A, Sspon.05G0010440-1A, Sspon.01G0007280-1A, Sspon.07G0008350-4D, Sspon.03G0012910-1A, Sspon.06G0021350-2C, Sspon.03G0002750-2C, Sspon.04G0005370-4D, Sspon.01G0038840-1B, Sspon.03G0016630-1A, Sspon.03G0017200-2B, Sspon.03G0026720-1T,
Sspon.05G0005820-2B, Sspon.06G0021350-3D, Sspon.04G0005370-3C, Sspon.07G0014250-2B, Sspon.01G0027400-4D, Sspon.04G0004930-3D, Sspon.01G0013010-2B, Sspon.01G0021370-2B, Sspon.02G0011850-2P, Sspon.07G0006600-2B, Sspon.04G0005370-2B, Sspon.07G0014250-3D, Sspon.01G0026110-2B, Sspon.01G0027400-3C, Sspon.01G0024190-4D, Sspon.03G0017200-3C, Sspon.05G0010440-1P, Sspon.07G0037760-1P, Sspon.02G0011850-4D, Sspon.01G0008190-1A, Sspon.04G0005370-1A, Sspon.01G0029580-1P, Sspon.01G0045300-1B, Sspon.05G0010500-2B, Sspon.05G0010500-4D,
Sspon.01G0045300-2C, Sspon.05G0010500-3C, Sspon.01G0023480-3D, Sspon.03G0002750-3D, Sspon.01G0040630-1B, Sspon.03G0026720-3D, Sspon.07G0008350-2B, Sspon.03G0002750-1P, Sspon.04G0004930-2B, Sspon.01G0027400-2B, Sspon.05G0010500-1A, Sspon.05G0005820-1A

Aspartate family (185):
Sspon.01G0003310-2B, Sspon.01G0024520-1P, Sspon.01G0054310-1C, Sspon.01G0007690-2C, Sspon.01G0006520-2B, Sspon.03G0010130-3P, Sspon.03G0008460-3D, Sspon.01G0007690-1A, Sspon.01G0007690-1P, Sspon.01G0052770-2D, Sspon.01G0003310-4D, Sspon.06G0001420-2P, Sspon.01G0018360-1A, Sspon.01G0003310-5P, Sspon.02G0030730-3C, Sspon.07G0016690-1A, Sspon.05G0016220-1A, Sspon.07G0016290-1A, Sspon.04G0008600-2B, Sspon.08G0010340-1P, Sspon.01G0057530-1D, Sspon.01G0028570-2B, Sspon.05G0002190-1P, Sspon.05G0005440-1A, Sspon.02G0039260-2C,
Sspon.03G0010130-2P, Sspon.06G0002830-1A, Sspon.01G0032840-1P, Sspon.01G0024520-2B, Sspon.06G0028480-1C, Sspon.01G0054320-1C, Sspon.06G0019520-1B, Sspon.01G0037840-1B, Sspon.01G0006520-3D, Sspon.06G0001420-4D, Sspon.06G0014070-3C, Sspon.05G0016220-3C, Sspon.07G0018540-1A, Sspon.03G0039130-1C, Sspon.01G0032840-1A, Sspon.01G0037840-2C, Sspon.06G0007610-2B, Sspon.05G0001320-1T, Sspon.03G0018000-3C, Sspon.03G0008460-1P, Sspon.06G0014070-2B, Sspon.02G0039260-1B, Sspon.01G0044990-2C, Sspon.02G0030730-1A, Sspon.03G0010130-1P,
Sspon.03G0018000-2B, Sspon.05G0002190-1A, Sspon.08G0013460-2B, Sspon.04G0008600-1A, Sspon.06G0004460-2B, Sspon.01G0028570-2P, Sspon.08G0004490-3C, Sspon.06G0014070-1T, Sspon.01G0036410-1P, Sspon.02G0031860-2B, Sspon.08G0010330-1P, Sspon.01G0006520-1A, Sspon.03G0018000-1A, Sspon.01G0046880-1B, Sspon.01G0054310-2D, Sspon.06G0014070-1A, Sspon.02G0031860-1A, Sspon.01G0024520-3C, Sspon.01G0044990-1B, Sspon.01G0016590-1A, Sspon.01G0021330-3C, Sspon.02G0017280-1A, Sspon.01G0016590-2C, Sspon.01G0000340-1A, Sspon.06G0001420-1P,
Sspon.06G0001420-2B, Sspon.07G0002850-3C, Sspon.07G0002850-2B, Sspon.01G0003310-2P, Sspon.01G0032840-2P, Sspon.06G0004460-4D, Sspon.01G0052770-1C, Sspon.01G0057720-1D, Sspon.05G0017090-2B, Sspon.05G0036620-1C, Sspon.05G0036600-1C, Sspon.03G0008460-1A, Sspon.05G0017090-3C, Sspon.02G0020410-1T, Sspon.02G0031860-1P, Sspon.05G0017090-1A, Sspon.01G0017540-2D, Sspon.01G0037840-2P, Sspon.06G0007610-1A, Sspon.06G0001420-3C, Sspon.01G0003310-1P, Sspon.07G0018540-3C, Sspon.06G0002830-2P, Sspon.01G0044990-3D, Sspon.01G0003310-3P,
Sspon.08G0004490-1A, Sspon.05G0036610-1C, Sspon.05G0031760-2D, Sspon.01G0017540-1A, Sspon.01G0003310-1A, Sspon.08G0021490-2D, Sspon.02G0017280-2D, Sspon.01G0021330-1A, Sspon.01G0028570-3D, Sspon.06G0004460-1T, Sspon.02G0020410-1A, Sspon.01G0052770-1P, Sspon.01G0051030-1P, Sspon.01G0010750-1A, Sspon.05G0016220-2B, Sspon.01G0028570-1P, Sspon.01G0046880-2D, Sspon.02G0006700-3D, Sspon.07G0016690-3D, Sspon.02G0020410-3D, Sspon.07G0016690-1P, Sspon.03G0008460-2C, Sspon.05G0001320-2D, Sspon.01G0003310-3C, Sspon.05G0001320-1A,
Sspon.02G0006700-2C, Sspon.06G0004320-1A, Sspon.01G0000340-2C, Sspon.03G0010130-3C, Sspon.01G0036410-2C, Sspon.01G0007690-3D, Sspon.08G0012130-1A, Sspon.01G0051030-1C, Sspon.02G0030730-2B, Sspon.02G0043590-1B, Sspon.01G0024520-4D, Sspon.03G0010130-2B, Sspon.01G0036410-1B, Sspon.03G0027730-1B, Sspon.06G0004460-3C, Sspon.01G0057540-1D, Sspon.03G0010130-1A, Sspon.01G0037840-1P, Sspon.01G0003310-4P, Sspon.08G0004490-1P, Sspon.02G0006700-1A, Sspon.05G0036630-1C, Sspon.06G0004460-1A, Sspon.02G0020410-2C, Sspon.01G0000340-3D,
Sspon.01G0024520-1A, Sspon.06G0004320-2C, Sspon.02G0031860-4D, Sspon.08G0013460-1P, Sspon.05G0001320-1P, Sspon.01G0051030-2D, Sspon.06G0001420-1A, Sspon.07G0018540-4D, Sspon.06G0014070-4D, Sspon.07G0002850-1A, Sspon.01G0010750-3C, Sspon.06G0002830-1P, Sspon.02G0008440-1A, Sspon.08G0004490-2B, Sspon.06G0002830-3D, Sspon.08G0010330-1A, Sspon.06G0024850-2C, Sspon.01G0026460-1A, Sspon.04G0008600-3C, Sspon.05G0002190-2D, Sspon.08G0012130-3C, Sspon.04G0011740-2C, Sspon.01G0032840-2D, Sspon.04G0011740-1A, Sspon.01G0028570-1A,
Sspon.07G0016690-2C, Sspon.03G0010130-4D, Sspon.07G0018540-2B, Sspon.05G0031760-1C, Sspon.01G0057210-1D, Sspon.02G0030730-4D, Sspon.08G0021490-1B, Sspon.06G0004460-2P, Sspon.01G0026420-1A, Sspon.01G0018360-2B

Pyruvate family (54):
Sspon.04G0029440-1B, Sspon.02G0003400-3C, Sspon.04G0019560-2B, Sspon.01G0000340-2C, Sspon.07G0028350-2D, Sspon.04G0008600-2B, Sspon.05G0017090-3C, Sspon.01G0017240-1A, Sspon.04G0011740-2C, Sspon.03G0010130-3P, Sspon.04G0019550-1A, Sspon.06G0004460-2B, Sspon.07G0017060-2P, Sspon.05G0005440-1A, Sspon.06G0004460-3C, Sspon.04G0019550-4P, Sspon.04G0011740-1A, Sspon.03G0010130-1P, Sspon.02G0003400-1A, Sspon.04G0019550-3D, Sspon.01G0017210-1A, Sspon.04G0008600-1A, Sspon.04G0008600-3C, Sspon.05G0017090-1A, Sspon.06G0004460-4D,
Sspon.01G0017210-1T, Sspon.01G0017200-3C, Sspon.04G0019550-2P, Sspon.03G0010130-2P, Sspon.07G0017060-1A, Sspon.05G0017090-2B, Sspon.01G0057720-1D, Sspon.01G0036410-2C, Sspon.03G0010130-3C, Sspon.06G0004460-2P, Sspon.02G0008440-1A, Sspon.07G0017060-2C, Sspon.01G0036410-1B, Sspon.04G0023960-2D, Sspon.04G0023960-1B, Sspon.06G0004460-1A, Sspon.04G0019550-3P, Sspon.04G0019550-1P, Sspon.06G0004460-1T, Sspon.07G0017060-1P, Sspon.03G0010130-1A, Sspon.04G0019550-2C, Sspon.04G0019600-1A, Sspon.01G0036410-1P, Sspon.01G0042790-1B,
Sspon.03G0010130-4D, Sspon.01G0000340-3D, Sspon.01G0000340-1A, Sspon.03G0010130-2B

Serine family (44):
Sspon.01G0003170-1A, Sspon.01G0003170-2B, Sspon.01G0003170-3C, Sspon.01G0005260-1A, Sspon.01G0005260-2B, Sspon.01G0005260-3D, Sspon.01G0034630-1B, Sspon.01G0034630-2C, Sspon.01G0034630-3D, Sspon.02G0029860-1A, Sspon.02G0029860-2B, Sspon.02G0029860-3C, Sspon.02G0029860-4D, Sspon.02G0031930-1A, Sspon.02G0031930-2B, Sspon.02G0031930-3C, Sspon.03G0007550-1A, Sspon.03G0007550-1P, Sspon.03G0007550-2B, Sspon.03G0007550-2P, Sspon.03G0007550-3D, Sspon.03G0007550-3P, Sspon.03G0017910-1A, Sspon.03G0017910-1P, Sspon.03G0017910-2B,
Sspon.03G0017910-3C, Sspon.03G0017910-4D, Sspon.03G0029060-1B, Sspon.03G0029060-2C, Sspon.05G0002180-1A, Sspon.05G0002180-2C, Sspon.05G0002180-3D, Sspon.05G0002190-1P, Sspon.06G0005440-1A, Sspon.06G0005440-2B, Sspon.06G0005440-3C, Sspon.06G0005440-4D, Sspon.06G0013830-2B, Sspon.06G0017430-1A, Sspon.06G0017430-2D, Sspon.08G0004560-1A, Sspon.08G0004560-2B, Sspon.08G0004560-3C, Sspon.08G0004560-4D

Shikimate family (133):
Sspon.01G0001540-1A, Sspon.01G0001540-1P, Sspon.01G0001540-3C, Sspon.01G0001540-4D, Sspon.01G0007010-1A, Sspon.01G0007010-1P, Sspon.01G0007010-2C, Sspon.01G0007030-1A, Sspon.01G0011400-1A, Sspon.01G0014750-1A, Sspon.01G0014750-1P, Sspon.01G0014750-2C, Sspon.01G0014750-3D, Sspon.01G0027110-1A, Sspon.01G0027110-1P, Sspon.01G0029320-1A, Sspon.01G0039980-1B, Sspon.01G0039980-1P, Sspon.01G0039980-2C, Sspon.01G0039980-2P, Sspon.01G0039980-3P, Sspon.01G0039990-2C, Sspon.01G0040850-1B, Sspon.01G0040850-1P, Sspon.01G0040850-2C,
Sspon.01G0047900-1B, Sspon.01G0047900-2D, Sspon.01G0049020-1B, Sspon.01G0049020-1P, Sspon.01G0049020-2D, Sspon.01G0052390-1C, Sspon.01G0052390-2D, Sspon.01G0060040-1D, Sspon.01G0062140-1D, Sspon.01G0062140-1P, Sspon.02G0009080-1A, Sspon.02G0009080-2B, Sspon.02G0009080-3C, Sspon.02G0009080-4D, Sspon.02G0017140-1A, Sspon.02G0017140-1P, Sspon.02G0017140-2B, Sspon.02G0017140-3C, Sspon.02G0018890-1A, Sspon.02G0018890-2B, Sspon.02G0018890-3C, Sspon.02G0018890-4D, Sspon.02G0023360-1A, Sspon.02G0023360-2B, Sspon.02G0023360-3C,
Sspon.02G0023360-4D, Sspon.02G0028010-1A, Sspon.02G0028010-2B, Sspon.02G0028010-3C, Sspon.02G0028010-4D, Sspon.02G0028950-1A, Sspon.02G0028950-2B, Sspon.02G0028950-3C, Sspon.02G0028950-4D, Sspon.02G0039200-1B, Sspon.02G0044080-1B, Sspon.03G0005810-1A, Sspon.03G0005810-1P, Sspon.03G0005810-2B, Sspon.03G0005810-3C, Sspon.03G0005810-4D, Sspon.03G0033870-1B, Sspon.03G0033870-1T, Sspon.04G0003400-1A, Sspon.04G0003400-2C, Sspon.04G0003400-3D, Sspon.04G0012360-1A, Sspon.04G0012360-1T, Sspon.04G0012360-2C, Sspon.04G0012360-3D,
Sspon.04G0012680-1A, Sspon.04G0012680-1P, Sspon.04G0012680-2B, Sspon.04G0012680-3D, Sspon.04G0016890-1A, Sspon.04G0016890-2B, Sspon.04G0016890-3C, Sspon.04G0016890-4D, Sspon.05G0009470-1A, Sspon.05G0009470-1P, Sspon.05G0009470-2B, Sspon.05G0009470-3C, Sspon.05G0009470-4D, Sspon.05G0009560-1A, Sspon.05G0009740-1A, Sspon.05G0009740-2B, Sspon.05G0009740-3C, Sspon.05G0009740-4D, Sspon.05G0012090-1A, Sspon.05G0012090-2B, Sspon.05G0012090-3C, Sspon.05G0012090-4D, Sspon.05G0022480-1P, Sspon.05G0022480-2D, Sspon.06G0000380-1A,
Sspon.06G0000380-2B, Sspon.06G0000380-3C, Sspon.06G0005600-1A, Sspon.06G0005600-2B, Sspon.06G0005600-3C, Sspon.06G0005600-4D, Sspon.06G0008530-1A, Sspon.06G0008530-2B, Sspon.06G0008530-3C, Sspon.06G0008530-4D, Sspon.06G0011870-1A, Sspon.06G0011870-2B, Sspon.06G0011870-3C, Sspon.06G0011870-4D, Sspon.08G0001800-1A, Sspon.08G0001800-1P, Sspon.08G0001800-1T, Sspon.08G0001800-2B, Sspon.08G0001800-3C, Sspon.08G0007790-1A, Sspon.08G0007790-1T, Sspon.08G0007790-2B, Sspon.08G0008340-2B, Sspon.08G0008350-1A, Sspon.08G0008350-1T,
Sspon.08G0008350-2C, Sspon.08G0011270-1A, Sspon.08G0011270-2B, Sspon.08G0011270-3C, Sspon.08G0016210-1A, Sspon.08G0016210-2B, Sspon.08G0016210-3D, Sspon.08G0029100-1D

MapMan bin: Amino acid metabolism > biosynthesis
Identifier: 4.1
Parent bin: Amino acid metabolism
Child terms with annotated genes: Amino acid metabolism > biosynthesis > glutamate family (112); Amino acid metabolism > biosynthesis > aspartate family (185); Amino acid metabolism > biosynthesis > pyruvate family (54); Amino acid metabolism > biosynthesis > serine family (44); Amino acid metabolism > biosynthesis > shikimate family (133)
